Pathway: Sphingolipid metabolism - Felis catus (domestic cat)
KEGG pathway fca00600
Organism: Felis catus (domestic cat) (Eukaryotes > Animals > Mammals > Carnivora)
The steps and any description are KEGG's general ones. This genome's genes are matched to them by orthology.
Class: Metabolism > Lipid metabolism

Sphingosine biosynthesis (module M00099, complete in this genome):
1. Palmitoyl-CoA => 3-Dehydrosphinganine. Palmitoyl-CoA + L-Serine <=> 3-Dehydrosphinganine + CoA + CO2 (R01281, EC 2.3.1.50). Catalysed by serine palmitoyltransferase: SPTLC2 (101081055), SPTLC1 (101087947), SPTLC3 (101094257).
2. 3-Dehydrosphinganine => Sphinganine. Sphinganine + NADP+ <=> 3-Dehydrosphinganine + NADPH + H+ (R02978, EC 1.1.1.102). Catalysed by 3-dehydrosphinganine reductase: KDSR (101091658).
3. Sphinganine => Dihydroceramide. Acyl-CoA + Sphinganine <=> CoA + Dihydroceramide (R06517, EC 2.3.1.291, 2.3.1.297, 2.3.1.298, 2.3.1.299). Catalysed by sphingoid base N-stearoyltransferase: CERS1 (101089084); sphingoid base N-palmitoyltransferase: CERS6 (101084386), CERS5 (101087243); very-long-chain ceramide synthase: CERS4 (101093918), CERS2 (101094362); very-long-chain ceramide synthase / ultra-long-chain ceramide synthase: CERS3 (101099301).
4. Dihydroceramide => N-Acylsphingosine. Dihydroceramide + 2 Ferrocytochrome b5 + Oxygen + 2 H+ <=> N-Acylsphingosine + 2 Ferricytochrome b5 + 2 H2O (R06519, EC 1.14.19.17). Catalysed by sphingolipid 4-desaturase/C4-monooxygenase: DEGS2 (101080546), DEGS1 (101083993).
5. N-Acylsphingosine => Sphingosine. N-Acylsphingosine + H2O <=> Fatty acid + Sphingosine (R01494, EC 3.5.1.23). Catalysed by alkaline ceramidase: ACER1 (101095079), ACER2 (101098748); acid ceramidase: ASAH1 (101082231); neutral ceramidase: ASAH2 (101097670).

Lactosylceramide biosynthesis (module M00066, complete in this genome):
1. N-Acylsphingosine => Glucosylceramide. UDP-glucose + N-Acylsphingosine <=> UDP + Glucosylceramide (R01497, EC 2.4.1.80). Catalysed by ceramide glucosyltransferase: UGCG (101101006).
2. Glucosylceramide => Lactosylceramide. Glucosylceramide + UDP-alpha-D-galactose <=> Lactosylceramide + UDP (R03354, EC 2.4.1.274). Catalysed by beta-1,4-galactosyltransferase 6: B4GALT6 (101088368); beta-1,4-galactosyltransferase 5: B4GALT5 (101081792).

Sphingosine degradation (module M00100, complete in this genome):
1. Sphingosine => Sphingosine 1-phosphate. Sphingosine + ATP <=> Sphingosine 1-phosphate + ADP (R01926, EC 2.7.1.91). Catalysed by sphingosine kinase: SPHK2 (101081345), SPHK1 (101084918).
2. Sphingosine 1-phosphate => Ethanolamine phosphate. Sphingosine 1-phosphate <=> Ethanolamine phosphate + Hexadecenal (R06516, EC 4.1.2.27). Catalysed by sphinganine-1-phosphate aldolase: SGPL1 (101096919).

Sulfoglycolipids biosynthesis, ceramide/1-alkyl-2-acylglycerol => sulfatide/seminolipid (module M00067, complete in this genome):
1. N-Acylsphingosine => Galactosylceramide. UDP-alpha-D-galactose + N-Acylsphingosine <=> UDP + Galactosylceramide (R01500, EC 2.4.1.47). Catalysed by ceramide galactosyltransferase: UGT8 (101097722).
2. Galactosylceramide => Sulfatide. 3'-Phosphoadenylyl sulfate + Galactosylceramide <=> Adenosine 3',5'-bisphosphate + Sulfatide (R04017, EC 2.8.2.11). Catalysed by galactosylceramide sulfotransferase: GAL3ST1 (101092797).
3. New starting compound: 1-Alkyl-2-acylglycerol => Galactosyl-1-alkyl-2-acylglycerol. 1-Alkyl-2-acylglycerol + UDP-alpha-D-galactose <=> Galactosyl-1-alkyl-2-acylglycerol + UDP (R10804, EC 2.4.1.47). Catalysed by ceramide galactosyltransferase: UGT8.
4. Galactosyl-1-alkyl-2-acylglycerol => Seminolipid. 3'-Phosphoadenylyl sulfate + Galactosyl-1-alkyl-2-acylglycerol <=> Adenosine 3',5'-bisphosphate + Seminolipid (R10805, EC 2.8.2.11). Catalysed by galactosylceramide sulfotransferase: GAL3ST1.

Further reactions:
  Dihydroceramide => Sphinganine. Dihydroceramide + H2O <=> Fatty acid + Sphinganine (R06518, EC 3.5.1.23). Catalysed by dihydroceramidase: ACER3 (101088610); acid ceramidase: ASAH1; neutral ceramidase: ASAH2.
  Sphinganine => Sphinganine 1-phosphate. ATP + Sphinganine <=> ADP + Sphinganine 1-phosphate (R02976, EC 2.7.1.91). Catalysed by sphingosine kinase: SPHK2, SPHK1.
  Sphinganine 1-phosphate => Ethanolamine phosphate. Sphinganine 1-phosphate <=> Ethanolamine phosphate + Hexadecanal (R02464, EC 4.1.2.27). Catalysed by sphinganine-1-phosphate aldolase: SGPL1.
  Sphinganine 1-phosphate => Sphinganine. Sphinganine 1-phosphate + H2O <=> Sphinganine + Orthophosphate (R06520, EC 3.1.3.4). Catalysed by phospholipid phosphatase: PLPP1 (101088547), PLPP2 (101088986), PLPP3 (101095760); sphingosine-1-phosphate phosphatase 1: SGPP1 (101095345); sphingosine-1-phosphate phosphotase 2: SGPP2 (101083024).
  Phytoceramide => Phytosphingosine. Phytoceramide + H2O <=> Fatty acid + Phytosphingosine (R06528, EC 3.5.1.23). Catalysed by acid ceramidase: ASAH1; neutral ceramidase: ASAH2.
  N-Acylsphingosine => Ceramide 1-phosphate. ATP + N-Acylsphingosine <=> ADP + Ceramide 1-phosphate (R01495, EC 2.7.1.138). Catalysed by ceramide kinase: CERK (101098065).
  Ceramide 1-phosphate => N-Acylsphingosine. Ceramide 1-phosphate + H2O <=> N-Acylsphingosine + Orthophosphate (R06522, EC 3.1.3.4). Catalysed by phospholipid phosphatase: PLPP1, PLPP2, PLPP3; sphingosine-1-phosphate phosphatase 1: SGPP1; sphingosine-1-phosphate phosphotase 2: SGPP2.
  Galactosylceramide => N-Acylsphingosine. Galactosylceramide + H2O <=> D-Galactose + N-Acylsphingosine (R03617, EC 3.2.1.46). Catalysed by galactosylceramidase: GALC (101084116).
  Sphingomyelin => N-Acylsphingosine. Sphingomyelin + H2O <=> N-Acylsphingosine + Choline phosphate (R02541, EC 3.1.4.12). Catalysed by sphingomyelin phosphodiesterase: SMPD1 (101099497); sphingomyelin phosphodiesterase 2: SMPD2 (101082570); sphingomyelin phosphodiesterase 3: SMPD3 (101094390); sphingomyelin phosphodiesterase 4: SMPD4 (105260241), 123378907; ectonucleotide pyrophosphatase/phosphodiesterase family member 7: ENPP7 (101085334), 101091244.
  N-Acylsphingosine <=> Sphingomyelin. N-Acylsphingosine + Phosphatidylcholine <=> Sphingomyelin + 1,2-Diacyl-sn-glycerol (R08969, EC 2.7.8.27). Catalysed by sphingomyelin synthase / ceramide phosphoethanolamine synthase / phosphatidylethanolamine phospholipase C: SGMS2 (101088574), SGMS1 (101090897).
  N-Acylsphingosine => Ceramide phosphoethanolamine. Phosphatidylethanolamine + N-Acylsphingosine <=> Ceramide phosphoethanolamine + 1,2-Diacyl-sn-glycerol (R13541, EC 2.7.8.48). Catalysed by sphingomyelin synthase / ceramide phosphoethanolamine synthase / phosphatidylethanolamine phospholipase C: SGMS2, SGMS1; ceramide phosphoethanolamine synthase / phosphatidylethanolamine phospholipase C: SAMD8 (101092547).
  Digalactosylceramide => Galactosylceramide. Digalactosylceramide + H2O <=> Galactosylceramide + D-Galactose (R04019, EC 3.2.1.22). Catalysed by alpha-galactosidase: GLA (101091428).
  Sulfatide => Galactosylceramide. Sulfatide + H2O <=> Galactosylceramide + Sulfate (R04856, EC 3.1.6.8). Catalysed by arylsulfatase A: ARSA (101083690).
  Digalactosylceramide => Digalactosylceramide sulfate. 3'-Phosphoadenylyl sulfate + Digalactosylceramide <=> Adenosine 3',5'-bisphosphate + Digalactosylceramide sulfate (R05105, EC 2.8.2.11). Catalysed by galactosylceramide sulfotransferase: GAL3ST1.
  Sphingosine => N-Acylsphingosine. Acyl-CoA + Sphingosine <=> CoA + N-Acylsphingosine (R01496, EC 2.3.1.291, 2.3.1.297, 2.3.1.298, 2.3.1.299). Catalysed by sphingoid base N-stearoyltransferase: CERS1; sphingoid base N-palmitoyltransferase: CERS6, CERS5; very-long-chain ceramide synthase: CERS4, CERS2; very-long-chain ceramide synthase / ultra-long-chain ceramide synthase: CERS3.
  Sphingosine => Psychosine. UDP-alpha-D-galactose + Sphingosine <=> UDP + Psychosine (R01928, EC 2.4.1.47). Catalysed by ceramide galactosyltransferase: UGT8.
  Psychosine => Sphingosine. Psychosine + H2O <=> D-Galactose + Sphingosine (R13179, EC 3.2.1.46). Catalysed by galactosylceramidase: GALC.
  Glucosylceramide => N-Acylsphingosine. Glucosylceramide + H2O <=> D-Glucose + N-Acylsphingosine (R01498, EC 3.2.1.45). Catalysed by glucosylceramidase: GBA1 (101091083); non-lysosomal glucosylceramidase: GBA2 (101093307).
  Lactosylceramide => Glucosylceramide. Lactosylceramide + H2O <=> Glucosylceramide + D-Galactose (R03355, EC 3.2.1.23). Catalysed by beta-galactosidase: GLB1 (493927).
  Lactosylceramide => Lactosylceramide sulfate. 3'-Phosphoadenylyl sulfate + Lactosylceramide <=> Adenosine 3',5'-bisphosphate + Lactosylceramide sulfate (R12960, EC 2.8.2.11). Catalysed by galactosylceramide sulfotransferase: GAL3ST1.
  Lactosylceramide sulfate => Lactosylceramide. Lactosylceramide sulfate + H2O <=> Lactosylceramide + Sulfate (R12961, EC 3.1.6.8). Catalysed by arylsulfatase A: ARSA.
  Lactosylceramide sulfate => Gangliotriaosylceramide-II3 sulfate. UDP-N-acetyl-D-galactosamine + Lactosylceramide sulfate <=> UDP + Gangliotriaosylceramide-II3 sulfate (R12962, EC 2.4.1.92). Catalysed by (N-Acetylneuraminyl)-galactosylglucosylceramide N-acetylgalactosaminyltransferase: B4GALNT1 (101082581).
  Gangliotriaosylceramide-II3 sulfate => Lactosylceramide sulfate. Gangliotriaosylceramide-II3 sulfate + H2O <=> Lactosylceramide sulfate + N-Acetyl-D-galactosamine (R12963, EC 3.2.1.52). Catalysed by hexosaminidase: HEXA (101091627), HEXB (493928).
  Sphingosine 1-phosphate => Sphingosine. Sphingosine 1-phosphate + H2O <=> Sphingosine + Orthophosphate (R06521, EC 3.1.3.4). Catalysed by phospholipid phosphatase: PLPP1, PLPP2, PLPP3; sphingosine-1-phosphate phosphatase 1: SGPP1; sphingosine-1-phosphate phosphotase 2: SGPP2.
  GM4 => Galactosylceramide. Galactosylceramide + N-Acetylneuraminate <=> GM4 + H2O (R04018, EC 3.2.1.18). Catalysed by sialidase-1: NEU1 (101091282); sialidase-2/3/4: NEU3 (101080656), NEU2 (101085144), NEU4 (109502987).
  Globoside => alpha-D-Galactosyl-(1->4)-beta-D-galactosyl-(1->4)-beta-D-glucosyl-(1<->1)-ceramide. alpha-D-Galactosyl-(1->4)-beta-D-galactosyl-(1->4)-beta-D-glucosyl-(1<->1)-ceramide + N-Acetyl-D-galactosamine <=> Globoside + H2O (R04184, EC 3.2.1.52). Catalysed by hexosaminidase: HEXA, HEXB.
  alpha-D-Galactosyl-(1->4)-beta-D-galactosyl-(1->4)-beta-D-glucosyl-(1<->1)-ceramide => Lactosylceramide. alpha-D-Galactosyl-(1->4)-beta-D-galactosyl-(1->4)-beta-D-glucosyl-(1<->1)-ceramide + H2O <=> D-Galactose + Lactosylceramide (R03618, EC 3.2.1.22). Catalysed by alpha-galactosidase: GLA.
  D-Galactosyl-N-acetyl-D-galactosaminyl-(N-acetylneuraminyl)-D-galactosyl-D-glucosylceramide => N-Acetyl-D-galactosaminyl-(N-acetylneuraminyl)-D-galactosyl-D-glucosylceramide. D-Galactosyl-N-acetyl-D-galactosaminyl-(N-acetylneuraminyl)-D-galactosyl-D-glucosylceramide + H2O <=> N-Acetyl-D-galactosaminyl-(N-acetylneuraminyl)-D-galactosyl-D-glucosylceramide + D-Galactose (R04633, EC 3.2.1.23). Catalysed by beta-galactosidase: GLB1.
  N-Acetyl-D-galactosaminyl-(N-acetylneuraminyl)-D-galactosyl-D-glucosylceramide => GM3. N-Acetyl-D-galactosaminyl-(N-acetylneuraminyl)-D-galactosyl-D-glucosylceramide + H2O <=> GM3 + N-Acetyl-D-galactosamine (R04586, EC 3.2.1.52). Catalysed by hexosaminidase: HEXA, HEXB.
  GM3 => Lactosylceramide. Lactosylceramide + N-Acetylneuraminate <=> GM3 + H2O (R03491, EC 3.2.1.18). Catalysed by sialidase-1: NEU1; sialidase-2/3/4: NEU3, NEU2, NEU4.
  GA1 => GA2. GA1 + H2O <=> GA2 + D-Galactose (R05112, EC 3.2.1.23). Catalysed by beta-galactosidase: GLB1.
  GA2 => Lactosylceramide. GA2 + H2O <=> Lactosylceramide + N-Acetyl-D-galactosamine (R03492, EC 3.2.1.52). Catalysed by hexosaminidase: HEXA, HEXB.
  D-Glucosylsphingosine => Sphingosine. D-Glucosylsphingosine + H2O <=> D-Glucose + Sphingosine (R13178, EC 3.2.1.45). Catalysed by glucosylceramidase: GBA1; non-lysosomal glucosylceramidase: GBA2.

Other genes on the map:
  GM2A (100174922): ganglioside GM2 activator isoform X1 [K12383]
  PSAP (101080406): prosaposin isoform X3 [K12382]

Compounds on the reference map, across all species:
L-Serine; Palmitoyl-CoA; N-Acylsphingosine; Sphingosine; Ethanolamine phosphate; Sphingomyelin; Sphinganine; Sphinganine 1-phosphate; Glucosylceramide; Lactosylceramide; Psychosine; Galactosylceramide; 3-Dehydrosphinganine; Ceramide 1-phosphate; D-Glucosylsphingosine; Globoside; Lactosylceramide sulfate; Sphingosyl-phosphocholine; GM3; alpha-D-Galactosyl-(1->4)-beta-D-galactosyl-(1->4)-beta-D-glucosyl-(1<->1)-ceramide; N-Acetyl-D-galactosaminyl-(N-acetylneuraminyl)-D-galactosyl-D-glucosylceramide; D-Galactosyl-N-acetyl-D-galactosaminyl-(N-acetylneuraminyl)-D-galactosyl-D-glucosylceramide; Ceramide 2-aminoethylphosphonate; Ceramide phosphoethanolamine; Sphingosine 1-phosphate; Sulfatide; Digalactosylceramide; Digalactosylceramide sulfate; GM4; GA2; GA1; Dihydroceramide; Phytosphingosine; Phytoceramide; Gangliotriaosylceramide-II3 sulfate; Oxidized ceramide

Modules complete in this genome:
  Lactosylceramide biosynthesis (M00066)
  Sphingosine biosynthesis (M00099)
  Sphingosine degradation (M00100)
  Sulfoglycolipids biosynthesis, ceramide/1-alkyl-2-acylglycerol => sulfatide/seminolipid (M00067)
  Ceramide biosynthesis (M00094)

Related pathways:
  Glycine, serine and threonine metabolism; Glycosphingolipid biosynthesis - lacto and neolacto series; Glycosphingolipid biosynthesis - globo and isoglobo series; Glycosphingolipid biosynthesis - ganglio series

References:
  Merrill AH Jr. De novo sphingolipid biosynthesis: a necessary, but dangerous, pathway. J Biol Chem 277:25843-6 (2002) doi:10.1074/jbc.R200009200
  Tani M et al. Purification and characterization of a neutral ceramidase from mouse liver. A single protein catalyzes the reversible reaction in which ceramide is both hydrolyzed and synthesized. J Biol Chem 275:3462-8 (2000) doi:10.1074/jbc.275.5.3462
  Hannun YA et al. Enzymes of sphingolipid metabolism: from modular to integrative signaling. Biochemistry 40:4893-903 (2001) doi:10.1021/bi002836k
  Merrill AH Jr and Wang E. Enzymes of ceramide biosynthesis. Methods Enzymol 209:427-37 (1992) PMID:1495423
  Hirschberg K et al. The long-chain sphingoid base of sphingolipids is acylated at the cytosolic surface of the endoplasmic reticulum in rat liver. Biochem J 290 ( Pt 3):751-7 (1993) PMID:8457204
  Dickson RC and Lester RL. Metabolism and selected functions of sphingolipids in the yeast Saccharomyces cerevisiae. Biochim Biophys Acta 1438:305-21 (1999) doi:10.1016/S1388-1981(99)00068-2
